# Protein homeostasis > proteolysis > metallopeptidase activities > M48 families > zinc metalloprotease (OMA1)

Organism: Oryza alta
Source: MapMan bin assignment (PLAZA 5.0)

Genes assigned to this bin (4):
- GWHGAZTO072289
- GWHGAZTO020653
- GWHGAZTO072288
- GWHGAZTO020652

Identifier: 19.4.5.5.3
Parent bin: Protein homeostasis > proteolysis > metallopeptidase activities > M48 families
